Organism: Digitaria exilis
Source: MapMan bin assignment (PLAZA 5.0)

Genes assigned to this bin (3):
- Dexi1B01G0023480
- Dexi5A01G0017450
- Dexi5B01G0017760

MapMan bin: Cell wall organisation > pectin > modification and degradation > polygalacturonase activities > polygalacturonase (PGX1)
Identifier: 21.3.5.1.3
Parent bin: Cell wall organisation > pectin > modification and degradation > polygalacturonase activities
